Organism: Pseudomonas orientalis. Proteins placed by automatic annotation (unreviewed entries).

Sub-pathway: N-formimidoyl-L-glutamate from L-histidine
Step 1 of 3: histidine ammonia-lyase (EC 4.3.1.3). Genes: hutH (SAMN04490197_4171, A0A1H2GXW8), SAMN04490197_4170 (A0A1H2GXY3)
  L-histidine = trans-urocanate + NH4(+) [RHEA:21232]
Step 2 of 3: urocanate hydratase (EC 4.2.1.49). Genes: hutU (SAMN04490197_4165, A0A1H2GXT5)
  4-imidazolone-5-propanoate = trans-urocanate + H2O [RHEA:13101]
Step 3 of 3: imidazolonepropionase (EC 3.5.2.7). Genes: hutI (SAMN04490197_4173, A0A1H2GYB6)
  4-imidazolone-5-propanoate + H2O = N-formimidoyl-L-glutamate [RHEA:23660]

Pathway: L-histidine degradation into L-glutamate (amino-acid degradation) in Pseudomonas orientalis.
